Organism: Anopheles aquasalis. Proteins placed by automatic annotation (unreviewed entries).

Member: fructose-bisphosphatase (EC 3.1.3.11). Genes: T1EAR3
  beta-D-fructose 1,6-bisphosphate + H2O = beta-D-fructose 6-phosphate + phosphate [RHEA:11064]
Member: triose-phosphate isomerase (EC 5.3.1.1). Genes: T1DMV1
  D-glyceraldehyde 3-phosphate = dihydroxyacetone phosphate [RHEA:18585]

Pathway: gluconeogenesis (carbohydrate biosynthesis) in Anopheles aquasalis.
